Carbohydrate-active enzymes of one genome, by CAZy family (locus or protein name [GenBank protein]).
Glycoside Hydrolases (GH) in 47 proteins; GlycosylTransferases (GT) in 41 proteins; Polysaccharide Lyases (PL) in 4 proteins; Carbohydrate Esterases (CE) in 4 proteins; Auxiliary Activitys (AA) in 1 proteins; Carbohydrate-Binding Modules (CBM) in 7 proteins

GH3
  V5R75_19035 [XAJ86749.1]
  V5R75_05000 (BglX) [XAJ90538.1]
  V5R75_06855 (NagZ) [XAJ90886.1]
  V5R75_19030 [XAJ86748.1]
  V5R75_14410 [XAJ92309.1]
GH6
  V5R75_12665 [XAJ91973.1]
GH8
  V5R75_25370 [XAJ87930.1]
  V5R75_34120 (BcsZ) [XAJ89570.1]
GH13
  V5R75_12495 [XAJ91942.1]
  V5R75_03810 (TreC) [XAJ90314.1]
  V5R75_14345 (TreS) [XAJ92296.1]
  V5R75_12445 (TreS) [XAJ91932.1]
  V5R75_12440 [XAJ91931.1]
GH15
  V5R75_20875 [XAJ87100.1]
GH17
  V5R75_21985 [XAJ87300.1]
GH17+GT2
  V5R75_04285 [XAJ90406.1]
GH19
  V5R75_25535 [XAJ87959.1]
  V5R75_13080 [XAJ92053.1]
GH23
  V5R75_03830 (MltF) [XAJ90318.1]
  V5R75_06460 [XAJ90811.1]
  V5R75_07435 [XAJ90997.1]
  V5R75_06790 [XAJ90874.1]
  V5R75_33480 [XAJ89451.1]
GH23+CBM50+CBM50
  V5R75_12290 [XAJ91902.1]
GH33
  V5R75_03555 [XAJ90265.1]
GH39
  V5R75_20980 [XAJ87120.1]
GH50
  V5R75_04650 [XAJ90477.1]
GH73
  V5R75_22480 (FlgJ) [XAJ87396.1]
GH77
  V5R75_12500 (MalQ) [XAJ91943.1]
GH102
  V5R75_30155 [XAJ88817.1]
GH103
  V5R75_28630 (MltB) [XAJ88532.1]
  V5R75_28595 [XAJ88526.1]
GH186
  V5R75_34510 [XAJ89645.1]
  V5R75_04035 [XAJ90357.1]
GHnc
  V5R75_36145 [XAJ93498.1]
  V5R75_01160 [XAJ86425.1]
  V5R75_18465 [XAJ93076.1]
  V5R75_27710 [XAJ88363.1]
  V5R75_15380 [XAJ92488.1]
  V5R75_11350 [XAJ91723.1]
  V5R75_24805 [XAJ87825.1]
  V5R75_23115 (MltG) [XAJ87513.1]
  V5R75_28625 [XAJ88531.1]
GT1
  V5R75_11645 (fragment) [XAJ91778.1]
  V5R75_11650 (fragment) [XAJ91779.1]
GT2
  V5R75_26285 (Alg8) [XAJ88103.1]
  V5R75_14125 (ArnC) [XAJ92255.1]
  V5R75_34805 [XAJ89700.1]
  V5R75_33120 (PgaC) [XAJ89386.1]
  V5R75_35035 [XAJ89745.1]
  V5R75_34110 (BcsA) [XAJ89568.1]
  V5R75_07290 [XAJ90970.1]
  V5R75_14825 [XAJ92389.1]
  V5R75_12465 [XAJ91936.1]
  V5R75_20960 [XAJ87116.1]
GT4
  V5R75_20985 [XAJ87121.1]
  V5R75_35030 [XAJ89744.1]
  V5R75_02975 [XAJ90151.1]
  V5R75_07310 [XAJ90974.1]
  V5R75_07320 [XAJ90976.1]
  V5R75_20975 [XAJ87119.1]
  V5R75_20990 [XAJ87122.1]
  V5R75_34975 [XAJ89733.1]
GT5
  V5R75_12510 (GlgA) [XAJ91945.1]
GT9
  V5R75_34970 (WaaC) [XAJ89732.1]
  V5R75_34965 (WaaF) [XAJ89731.1]
GT19
  V5R75_04400 (LpxB) [XAJ93179.1]
GT28
  V5R75_26495 (MurG) [XAJ88144.1]
GT30
  V5R75_35080 (WaaA) [XAJ89754.1]
GT35
  V5R75_34395 [XAJ89623.1]
GT51
  V5R75_32200 (PbpC) [XAJ89212.1]
  V5R75_02445 (MrcB) [XAJ90055.1]
  V5R75_34675 [XAJ89675.1]
  V5R75_30470 (MtgA) [XAJ88880.1]
GT83
  V5R75_14110 (ArnT) [XAJ92252.1]
  V5R75_10175 (ArnT) [XAJ91500.1]
GT104
  V5R75_07555 (EarP) [XAJ91021.1]
GT119
  V5R75_28635 (RodA) [XAJ93350.1]
  V5R75_26500 (FtsW) [XAJ88145.1]
GT121
  V5R75_35040 [XAJ89746.1]
GT129
  V5R75_07300 [XAJ90972.1]
GTnc
  V5R75_11640 (fragment) [XAJ93234.1]
  V5R75_16220 [XAJ92645.1]
PL5
  V5R75_26315 [XAJ88109.1]
PL7
  V5R75_05210 [XAJ90578.1]
  V5R75_30085 [XAJ88804.1]
PL14
  V5R75_11630 [XAJ91776.1]
CE4
  V5R75_07830 (PuuE) [XAJ91073.1]
CE4+GH153
  V5R75_33115 (PgaB) [XAJ89385.1]
CE9
  V5R75_03865 (NagA) [XAJ90324.1]
CE11
  V5R75_26465 (LpxC) [XAJ88138.1]
AA10
  V5R75_16370 [XAJ92675.1]
CBM48+GH13
  V5R75_12485 (GlgX) [XAJ91940.1]
  V5R75_12450 (GlgB) [XAJ91933.1]
  V5R75_12505 (TreZ) [XAJ91944.1]
CBM50
  V5R75_04485 [XAJ90444.1]
  V5R75_35220 [XAJ89779.1]
  V5R75_33925 (LysM) [XAJ89535.1]

Name of this entry: Pseudomonas sp. 4810-S13.